# Maturity onset diabetes of the young - Sturnira hondurensis
KEGG pathway shon04950
Organism: Sturnira hondurensis (Eukaryotes > Animals > Mammals > Chiroptera)
The steps and any description are KEGG's general ones. This genome's genes are matched to them by orthology.
Class: Human Diseases > Endocrine and metabolic disease

## Interactions and regulation (reference wiring, genes placed by orthology)
HHEX acts indirectly on PDX1.
PDX1 induces expression of NR5A2.
MNX1 acts indirectly on PDX1.
ONECUT1 induces expression of PDX1.
ONECUT1 induces expression of HNF1B and NEUROG3.
NEUROG3 induces expression of NKX2-2, PAX6, PAX4 and NEUROD1.
NKX2-2 acts indirectly on NKX6-1.
HES1 inhibits NEUROG3.
FOXA2 induces expression of PDX1.
PDX1 induces expression of NKX6-1 and HNF4A.
HNF4A induces expression of PKLR and SLC2A2.
MAFA induces expression of PDX1 and INS.
PAX6 induces expression of PDX1, GCK and INS.
HNF1A induces expression of HNF4A, HNF4G and FOXA3.
NKX2-2 induces expression of INS and GCK.
NEUROD1 induces expression of INS and GCK.

## Genes
INS (118988340): insulin [K04526]
HES1 (118982930): transcription factor HES-1 [K06054]
HNF4A (118985510): hepatocyte nuclear factor 4-alpha [K07292]
SLC2A2 (118987406): solute carrier family 2, facilitated glucose transporter member 2 isoform X1 [K07593]
PDX1 (118995758): insulin promoter factor 1 [K07594]
MAFA (118988858): transcription factor MAFA [K07595]
HHEX (118987985): hematopoietically-expressed homeobox protein HHEX [K08024]
MNX1 (118989383): homeobox protein HB9 [K08025]
ONECUT1 (118992643): one cut domain, family member 1 (hepatocyte nuclear factor 6) [K08026]
NR5A2 (119003901): nuclear receptor subfamily 5 group A member 2 [K08027]
NEUROG3 (118975443): neurogenin 3 [K08028]
NKX2-2 (118994339): homeobox protein Nkx-2.2 [K08029]
NKX6-1 (118976507): homeobox protein Nkx-6.1 [K08030]
PAX6 (118983132): paired box protein 6 [K08031]
PAX4 (118989217): paired box protein 4 [K08032]
NEUROD1 (118985636): neurogenic differentiation factor 1 [K08033]
HNF1B (119003640): transcription factor 2, hepatocyte nuclear factor 1-beta [K08034]
FOXA2 (118994365): forkhead box protein A2, hepatocyte nuclear factor 3-beta [K08035]
HNF1A (118991191): transcription factor 1, hepatocyte nuclear factor 1-alpha [K08036]
HNF4G (119002861): hepatocyte nuclear factor 4-gamma [K08037]
FOXA3 (118995817): forkhead box protein A3, hepatocyte nuclear factor 3-gamma [K08038]
BHLHA15 (118994986): class A basic helix-loop-helix protein 15 [K08040]
PKLR (118990152): pyruvate kinase PKLR isoform X1 [K12406; EC 2.7.1.40]
GCK (118983459): hexokinase-4 isoform X1 [K12407; EC 2.7.1.2]
RFX6 (119000312): regulatory factor X 6 [K19521]
